A KEGG organism pathway
Organism: Oceanicola sp. D3 (Prokaryotes > Bacteria > Alphaproteobacteria > Oceanicola)
Genes are placed on KEGG's reference pathway by orthology. The organism may not use every step.
Only part of this genome's gene assignments is listed here.

Genes:
- ribA (FHY55_00385): GTP cyclohydrolase II [K01497; EC 3.5.4.25]
- FHY55_11820: 3-deoxy-7-phosphoheptulonate synthase class II [K01626; EC 2.5.1.54]
- FHY55_08760: anthranilate synthase component I [K01657; EC 4.1.3.27]
- FHY55_08750: aminodeoxychorismate/anthranilate synthase component II [K01658; EC 4.1.3.27]
- FHY55_15370: long-chain fatty acid--CoA ligase [K01897; EC 6.2.1.3]
- FHY55_20115: long-chain fatty acid--CoA ligase [K01897; EC 6.2.1.3]
- FHY55_08565: ABC transporter permease [K02033]
- FHY55_08570: peptide ABC transporter substrate-binding protein [K02035]
- FHY55_14070: ABC transporter permease [K02053]
- secA (FHY55_01245): preprotein translocase subunit SecA [K03070; EC 7.4.2.8]
- secB (FHY55_01530): preprotein translocase subunit SecB [K03071]
- secE (FHY55_02230): preprotein translocase subunit SecE [K03073]
- secG (FHY55_15575): preprotein translocase subunit SecG [K03075]
- secY (FHY55_02540): preprotein translocase subunit SecY [K03076]
- FHY55_17740: signal recognition particle protein [K03106; EC 3.6.5.4]
- ftsY (FHY55_14830): fused signal recognition particle receptor [K03110]
- yajC (FHY55_12010): preprotein translocase subunit YajC [K03210]
- yidC (FHY55_02665): YidC/Oxa1 family membrane protein insertase [K03217]
- hfq (FHY55_10800): host factor-I protein [K03666]
- FHY55_12180: PhzF family phenazine biosynthesis protein [K06998; EC 5.3.3.17]
- FHY55_07065: DMT family transporter [K09936]
- ribD (FHY55_15025): bifunctional diaminohydroxyphosphoribosylaminopyrimidine deaminase/5-amino-6-(5-phosphoribosylamino)uracil reductase RibD [K11752; EC 3.5.4.26, 1.1.1.193]
- FHY55_02580: N-acyl-L-homoserine lactone synthetase [K13061; EC 2.3.1.184]
- FHY55_12695: N-acyl-L-homoserine lactone synthetase [K13061; EC 2.3.1.184]
- FHY55_05970: autoinducer synthase [K20249; EC 2.3.1.184]

Name of this pathway: Quorum sensing - Oceanicola sp. D3
KEGG pathway ocd02024
Class: Cellular Processes > Cellular community - prokaryotes
